Organism: Mucilaginibacter oryzae. Proteins placed by automatic annotation (unreviewed entries).

Other members. Genes: LX99_01724 (A0A316HFU8)

Pathway: staphyloxanthin biosynthesis (carotenoid biosynthesis) in Mucilaginibacter oryzae.
